Pathway: Ribosome - Alkalicoccus halolimnae
KEGG pathway ahal03010
Organism: Alkalicoccus halolimnae (Prokaryotes > Bacteria > Bacilli > Alkalicoccus)
Projected from a reference pathway through KEGG orthologs, so not all of it need apply to this organism.
Class: Genetic Information Processing > Translation

[Genes]
* FTX54_000040: 16S ribosomal RNA [K01977]
* FTX54_000145: 16S ribosomal RNA [K01977]
* FTX54_000410: 16S ribosomal RNA [K01977]
* FTX54_000470: 16S ribosomal RNA [K01977]
* FTX54_003915: 16S ribosomal RNA [K01977]
* FTX54_005945: 16S ribosomal RNA [K01977]
* FTX54_013590: 16S ribosomal RNA [K01977]
* FTX54_000045: 23S ribosomal RNA [K01980]
* FTX54_000150: 23S ribosomal RNA [K01980]
* FTX54_000415: 23S ribosomal RNA [K01980]
* FTX54_000485: 23S ribosomal RNA [K01980]
* FTX54_003920: 23S ribosomal RNA [K01980]
* FTX54_005950: 23S ribosomal RNA [K01980]
* FTX54_013585: 23S ribosomal RNA [K01980]
* rrf (FTX54_000050): 5S ribosomal RNA [K01985]
* rrf (FTX54_000155): 5S ribosomal RNA [K01985]
* rrf (FTX54_000420): 5S ribosomal RNA [K01985]
* rrf (FTX54_000490): 5S ribosomal RNA [K01985]
* rrf (FTX54_001870): 5S ribosomal RNA [K01985]
* rrf (FTX54_003925): 5S ribosomal RNA [K01985]
* rrf (FTX54_013580): 5S ribosomal RNA [K01985]
* rpsA (FTX54_007925): 30S ribosomal protein S1 [K02945]
* rpsB (FTX54_009320): 30S ribosomal protein S2 [K02967]
* rpsC (FTX54_000700): 30S ribosomal protein S3 [K02982]
* rpsD (FTX54_012910): 30S ribosomal protein S4 [K02986]
* rpsE (FTX54_000755): 30S ribosomal protein S5 [K02988]
* rpsF (FTX54_016680): 30S ribosomal protein S6 [K02990]
* rpsG (FTX54_000645): 30S ribosomal protein S7 [K02992]
* rpsH (FTX54_000740): 30S ribosomal protein S8 [K02994]
* rpsI (FTX54_000845): 30S ribosomal protein S9 [K02996]
* rpsJ (FTX54_000665): 30S ribosomal protein S10 [K02946]
* rpsK (FTX54_000805): 30S ribosomal protein S11 [K02948]
* rpsL (FTX54_000640): 30S ribosomal protein S12 [K02950]
* rpsM (FTX54_000800): 30S ribosomal protein S13 [K02952]
* FTX54_000735: type Z 30S ribosomal protein S14 [K02954]
* rpsN (FTX54_014335): 30S ribosomal protein S14 [K02954]
* rpsO (FTX54_009225): 30S ribosomal protein S15 [K02956]
* rpsP (FTX54_009405): 30S ribosomal protein S16 [K02959]
* rpsQ (FTX54_000715): 30S ribosomal protein S17 [K02961]
* rpsR (FTX54_016670): 30S ribosomal protein S18 [K02963]
* rpsS (FTX54_000690): 30S ribosomal protein S19 [K02965]
* rpsT (FTX54_006905): 30S ribosomal protein S20 [K02968]
* rpsU (FTX54_006955): 30S ribosomal protein S21 [K02970]
* rplA (FTX54_000605): 50S ribosomal protein L1 [K02863]
* rplB (FTX54_000685): 50S ribosomal protein L2 [K02886]
* rplC (FTX54_000670): 50S ribosomal protein L3 [K02906]
* rplD (FTX54_000675): 50S ribosomal protein L4 [K02926]
* rplE (FTX54_000730): 50S ribosomal protein L5 [K02931]
* rplF (FTX54_000745): 50S ribosomal protein L6 [K02933]
* FTX54_000635: 50S ribosomal protein L7ae-like protein [K07590]
* rplI (FTX54_016655): 50S ribosomal protein L9 [K02939]
* rplJ (FTX54_000610): 50S ribosomal protein L10 [K02864]
* rplK (FTX54_000600): 50S ribosomal protein L11 [K02867]
* rplL (FTX54_000615): 50S ribosomal protein L7/L12 [K02935]
* rplM (FTX54_000840): 50S ribosomal protein L13 [K02871]
* rplN (FTX54_000720): 50S ribosomal protein L14 [K02874]
* rplO (FTX54_000765): 50S ribosomal protein L15 [K02876]
* rplP (FTX54_000705): 50S ribosomal protein L16 [K02878]
* rplQ (FTX54_000815): 50S ribosomal protein L17 [K02879]
* rplR (FTX54_000750): 50S ribosomal protein L18 [K02881]
* rplS (FTX54_009380): 50S ribosomal protein L19 [K02884]
* rplT (FTX54_012655): 50S ribosomal protein L20 [K02887]
* rplU (FTX54_012195): 50S ribosomal protein L21 [K02888]
* rplV (FTX54_000695): 50S ribosomal protein L22 [K02890]
* rplW (FTX54_000680): 50S ribosomal protein L23 [K02892]
* rplX (FTX54_000725): 50S ribosomal protein L24 [K02895]
* FTX54_000295: 50S ribosomal protein L25/general stress protein Ctc [K02897]
* rpmA (FTX54_012185): 50S ribosomal protein L27 [K02899]
* rpmB (FTX54_009500): 50S ribosomal protein L28 [K02902]
* rpmC (FTX54_000710): 50S ribosomal protein L29 [K02904]
* rpmD (FTX54_000760): 50S ribosomal protein L30 [K02907]
* FTX54_015630: type B 50S ribosomal protein L31 [K02909]
* rpmF (FTX54_009815): 50S ribosomal protein L32 [K02911]
* rpmG (FTX54_000585): 50S ribosomal protein L33 [K02913]
* rpmG (FTX54_007210): 50S ribosomal protein L33 [K02913]
* rpmH (FTX54_016760): 50S ribosomal protein L34 [K02914]
* rpmI (FTX54_012660): 50S ribosomal protein L35 [K02916]
* rpmJ (FTX54_000795): 50S ribosomal protein L36 [K02919]
